LPS core biosynthesis in Longimicrobium terrae

Class: Bacterial outer membrane biogenesis. Proteins placed by automatic annotation (unreviewed entries).

Member: lipid IVA 3-deoxy-D-manno-octulosonic acid transferase (EC 2.4.99.12). Genes: HNQ61_003746 (A0A841H1S8)
  lipid IVA (E. coli) + CMP-3-deoxy-beta-D-manno-octulosonate = alpha-Kdo-(2->6)-lipid IVA (E. coli) + CMP + H(+) [RHEA:28066]
